Organism: Oleispira antarctica RB-8, genome GCA_000967895.1 (Gammaproteobacteria); 10 of 12 orthologous groups of one pathway present.

- AtpA, FoF1-type ATP synthase, alpha subunit (COG0056; EC 7.1.2.2): OLEAN_C23950 (CCK76571.1, 525 aa), OLEAN_C39040 (CCK78080.1, 512 aa)
  ATP + H2O + 4 H(+)(in) = ADP + phosphate + 5 H(+)(out)
- AtpD, FoF1-type ATP synthase, beta subunit (COG0055; EC 7.1.2.2): OLEAN_C24020 (CCK76578.1, 478 aa), OLEAN_C39020 (CCK78078.1, 464 aa)
  ATP + H2O + 4 H(+)(in) = ADP + phosphate + 5 H(+)(out)
- AtpG, FoF1-type ATP synthase, gamma subunit (COG0224; EC 7.1.2.2): OLEAN_C23940 (CCK76570.1, 304 aa), OLEAN_C39030 (CCK78079.1, 286 aa)
  ATP + H2O + 4 H(+)(in) = ADP + phosphate + 5 H(+)(out)
- AtpH, FoF1-type ATP synthase, delta subunit (COG0712; EC 7.1.2.2): OLEAN_C39050 (CCK78081.1, 178 aa)
  ATP + H2O + 4 H(+)(in) = ADP + phosphate + 5 H(+)(out)
- AtpC, FoF1-type ATP synthase, epsilon subunit (COG0355; EC 7.1.2.2): OLEAN_C24010 (CCK76577.1, 138 aa), OLEAN_C39010 (CCK78077.1, 142 aa)
  ATP + H2O + 4 H(+)(in) = ADP + phosphate + 5 H(+)(out)
- AtpB, FoF1-type ATP synthase, membrane subunit a (COG0356; EC 7.1.2.2): OLEAN_C23980 (CCK76574.1, 225 aa), OLEAN_C39080 (CCK78084.1, 299 aa)
  ATP + H2O + 4 H(+)(in) = ADP + phosphate + 5 H(+)(out)
- AtpF, FoF1-type ATP synthase, membrane subunit b or b' (COG0711; EC 7.1.2.2): OLEAN_C23960 (CCK76572.1, 270 aa), OLEAN_C39060 (CCK78082.1, 156 aa)
  ATP + H2O + 4 H(+)(in) = ADP + phosphate + 5 H(+)(out)
- AtpE, FoF1-type ATP synthase, membrane subunit c/Archaeal/vacuolar-type H+-ATPase, subunit K (COG0636; EC 7.1.2.2): OLEAN_C23970 (CCK76573.1, 93 aa), OLEAN_C39070 (CCK78083.1, 76 aa)
  ATP + H2O + 4 H(+)(in) = ADP + phosphate + 5 H(+)(out)
- AtpI, FoF1-type ATP synthase accessory protein AtpI (COG3312; EC 7.1.2.2): OLEAN_C39090 (CCK78085.1, 108 aa)
  ATP + H2O + 4 H(+)(in) = ADP + phosphate + 5 H(+)(out)
- AtpR, Na+-translocating membrane ATPase (N-ATPase) assembly subunit AtpR (COG5757; EC 7.1.2.2): OLEAN_C23990 (CCK76575.1, 114 aa)
  ATP + H2O + 4 H(+)(in) = ADP + phosphate + 5 H(+)(out)
Not found in this genome: AtpZ (COG5336), Atp1 (COG5756)

Pathway or system: FoF1-type ATP synthase.
